L-lysine biosynthesis via DAP pathway in Merismopedia glauca CCAP 1448/3

Class: Amino-acid biosynthesis. Proteins placed by automatic annotation (unreviewed entries).

Sub-pathway: (S)-tetrahydrodipicolinate from L-aspartate
Step 1 of 4: aspartate kinase (EC 2.7.2.4). Genes: C7B64_11785 (A0A2T1C360)
  L-aspartate + ATP = 4-phospho-L-aspartate + ADP [RHEA:23776]
Step 2 of 4: aspartate-semialdehyde dehydrogenase (EC 1.2.1.11). Genes: asd (C7B64_22405, A0A2T1BXJ9)
  L-aspartate 4-semialdehyde + phosphate + NADP(+) = 4-phospho-L-aspartate + NADPH + H(+) [RHEA:24284]
Step 3 of 4: 4-hydroxy-tetrahydrodipicolinate synthase (EC 4.3.3.7). Genes: dapA (C7B64_22410, A0A2T1BXD0)
  L-aspartate 4-semialdehyde + pyruvate = (2S,4S)-4-hydroxy-2,3,4,5-tetrahydrodipicolinate + H2O + H(+) [RHEA:34171]
Step 4 of 4: 4-hydroxy-tetrahydrodipicolinate reductase (EC 1.17.1.8). Genes: dapB (C7B64_07995, A0A2T1C5P3)
  (S)-2,3,4,5-tetrahydrodipicolinate + NAD(+) + H2O = (2S,4S)-4-hydroxy-2,3,4,5-tetrahydrodipicolinate + NADH + H(+) [RHEA:35323]
  (S)-2,3,4,5-tetrahydrodipicolinate + NADP(+) + H2O = (2S,4S)-4-hydroxy-2,3,4,5-tetrahydrodipicolinate + NADPH + H(+) [RHEA:35331]

Sub-pathway: LL-2,6-diaminopimelate from (S)-tetrahydrodipicolinate (aminotransferase route)
Step 1 of 1: LL-diaminopimelate aminotransferase (EC 2.6.1.83). Genes: dapL (C7B64_15355, A0A2T1C178)
  (2S,6S)-2,6-diaminopimelate + 2-oxoglutarate = (S)-2,3,4,5-tetrahydrodipicolinate + L-glutamate + H2O + H(+) [RHEA:23988]

Sub-pathway: DL-2,6-diaminopimelate from LL-2,6-diaminopimelate
Step 1 of 1: diaminopimelate epimerase (EC 5.1.1.7). Genes: dapF (C7B64_19000, A0A2T1BZL1)
  (2S,6S)-2,6-diaminopimelate = meso-2,6-diaminopimelate [RHEA:15393]

Sub-pathway: L-lysine from DL-2,6-diaminopimelate
Step 1 of 1: diaminopimelate decarboxylase (EC 4.1.1.20). Genes: lysA (C7B64_11940, A0A2T1C340)
  meso-2,6-diaminopimelate + H(+) = L-lysine + CO2 [RHEA:15101]
